Inositol phosphate metabolism in Enterococcus saccharolyticus 30 1
Subsystem of AGORA2 Enterococcus saccharolyticus 30 1, a genome-scale metabolic model of Enterococcus saccharolyticus 30 1, version 2.01. It holds 7 reactions and 5 genes.

reaction | equation | compartment | EC | gene rule | PMID
ATP:1D-Myo-Inositol-1, 3, 4, 6-Tetrakisphosphate 5-Phosphotransferase | ATP + myo-inositol 1,3,4,6-tetrakisphosphate(8-) => ADP + proton + myo-inositol 1,3,4,5,6-pentakisphosphate(10-) | cytosol | 2.7.1.140 | HMPREF9478_RS04195 | -
Myo-Inositol 1-Phosphatase | Water + 1D-myo-inositol 1-phosphate(2-) => myo-inositol + hydrogenphosphate | cytosol | 3.1.3.25 | HMPREF9478_RS11245 | -
inositol 2 dehydrogenase | myo-inositol + Nicotinamide adenine dinucleotide => 2-Inosose + proton + Nicotinamide adenine dinucleotide - reduced | cytosol | 1.1.1.18 | HMPREF9478_RS11820 | -
2-Inosose dehydratase | 2-Inosose => D-2,3-Diketo 4-deoxy-epi-inositol + Water | cytosol | 4.2.1.44 | HMPREF9478_RS11835 | -
Myo-Inositol 3-Phosphatase | Water + 1D-myo-inositol 3-phosphate(2-) => myo-inositol + hydrogenphosphate | cytosol | 3.1.3.25 | HMPREF9478_RS11245 | -
Myo-Inositol 4-Phosphatase | Water + 1D-myo-inositol 4-phosphate(2-) => myo-inositol + hydrogenphosphate | cytosol | 3.1.3.25 | HMPREF9478_RS11245 | -
ATP:1-phosphatidyl-1D-myo-inositol-4-phosphate 5-phosphotransferase | ATP + 1-phosphatidyl-1D-myo-inositol 4-phosphate(3-) <=> ADP + proton + phosphatidylinositol 4,5-bisphosphate | cytosol | - | WP_003126585.1 | -